Pyrimidine catabolism in Bosea thiooxidans DSM 9653
Subsystem of AGORA2 Bosea thiooxidans DSM 9653, a genome-scale metabolic model of Bosea thiooxidans DSM 9653, version 2.01. It holds 16 reactions and 14 genes.

1. Cytosine Deaminase, EC 3.5.4.1
   cytosine + H2O + H+ => Ammonium + uracil  (cytosol)
   Genes: B5Y19_RS22190 or B5Y19_RS10385 or B5Y19_RS18040

2. Dihydropyrimidinase (5, 6-Dihydrouracil), EC 3.5.2.2
   5,6-dihydrouracil + H2O => N-carbamoyl-beta-alaninate + H+  (cytosol)
   Genes: B5Y19_RS10460

3. B-Ureidopropionase, EC 3.5.1.6
   N-carbamoyl-beta-alaninate + H2O + 2 H+ => beta-alanine + CO2 + Ammonium  (cytosol)
   Genes: B5Y19_RS11120 or B5Y19_RS14340

4. Dihydropyrimidinase (Dihydrothymine), EC 3.5.2.2
   5,6-dihydrothymine + H2O => 3-Ureidoisobutyrate + H+  (cytosol)
   Genes: B5Y19_RS10460

5. Beta-Ureidopropionase (D-3-Amino-Isobutanoate Forming)
   3-Ureidoisobutyrate + H2O + 2 H+ => D-3-Amino-isobutanoate + CO2 + Ammonium  (cytosol)
   Genes: B5Y19_RS14340 or B5Y19_RS11120

6. DUTP Diphosphatase, EC 3.6.1.-, 3.6.1.23, 3.6.1.9
   dUTP + H2O => dUMP + H+ + Diphosphate  (cytosol)
   Genes: B5Y19_RS19465

7. 5-Nucleotidase (dUMP), EC 3.1.3.5, 3.1.3.89
   dUMP + H2O => Deoxyuridine + phosphate  (cytosol)
   Genes: B5Y19_RS04540 or (B5Y19_RS03910 or B5Y19_RS15415)

8. 5-Methylcytosine aminohydrolase, EC 3.5.4.1
   5-Methylcytosine + H2O + H+ => Ammonium + Thymine  (cytosol)
   Genes: B5Y19_RS18040 or B5Y19_RS10385 or B5Y19_RS22190

9. Thymidine Phosphorylase, EC 2.4.2.2, 2.4.2.4
   phosphate + Thymidine <=> 2-Deoxy-D-ribose 1-phosphate + Thymine  (cytosol)
   Genes: B5Y19_RS00900 or B5Y19_RS19565

10. 5-Nucleotidase (dCMP), EC 3.1.3.5, 3.1.3.89
   dCMP + H2O => Deoxycytidine + phosphate  (cytosol)
   Genes: B5Y19_RS04540

11. Deoxycytidine Deaminase, EC 3.5.4.5
   Deoxycytidine + H2O + H+ => Deoxyuridine + Ammonium  (cytosol)
   Genes: B5Y19_RS19550

12. 5-Nucleotidase (CMP), EC 3.1.3.5, 3.1.3.91
   CMP + H2O => Cytidine + phosphate  (cytosol)
   Genes: B5Y19_RS04540

13. Cytidine Deaminase, EC 3.5.4.5
   Cytidine + H2O + H+ => Ammonium + Uridine  (cytosol)
   Genes: B5Y19_RS19550

14. 5-Nucleotidase (dTMP), EC 3.1.3.35, 3.1.3.5, 3.1.3.89
   dTMP + H2O => phosphate + Thymidine  (cytosol)
   Genes: B5Y19_RS04540

15. P1,P4-Bis(5-nucleosyl)-tetraphosphate nucleotidohydrolase, EC 3.6.1.17
   H2O + P1,P4-Bis(5-uridyl) tetraphosphate; UppppU <=> 2 H+ + UMP + UTP  (cytosol)
   Genes: B5Y19_RS08045

16. 5-Nucleotidase (UMP), EC 3.1.3.5
   H2O + UMP => phosphate + Uridine  (cytosol)
   Genes: B5Y19_RS04540

Genes: B5Y19_RS14340, B5Y19_RS11120, B5Y19_RS22190, B5Y19_RS10385, B5Y19_RS18040, B5Y19_RS19550, B5Y19_RS10460, B5Y19_RS19465, B5Y19_RS04540, B5Y19_RS03910, B5Y19_RS15415, B5Y19_RS00900, B5Y19_RS19565, B5Y19_RS08045